A KEGG organism pathway
Organism: Sutcliffiella cohnii (Prokaryotes > Bacteria > Bacilli > Sutcliffiella)
The steps and any description are KEGG's general ones. This genome's genes are matched to them by orthology.
Only part of this genome's gene assignments is listed here.

Reactions
- 7-Methyl-3-oxo-6-octenoyl-CoA => 5-Methylhex-4-enoyl-CoA. 7-Methyl-3-oxo-6-octenoyl-CoA + CoA <=> 5-Methylhex-4-enoyl-CoA + Acetyl-CoA (R08091, EC 2.3.1.16). Catalysed by acetyl-CoA acyltransferase: BC6307_18865.
- 5-Methyl-3-oxo-4-hexenoyl-CoA => 3-Methylcrotonyl-CoA. 5-Methyl-3-oxo-4-hexenoyl-CoA + CoA <=> 3-Methylcrotonyl-CoA + Acetyl-CoA (R08095, EC 2.3.1.16). Catalysed by acetyl-CoA acyltransferase: BC6307_18865.

Name of this pathway: Pinene, camphor and geraniol degradation - Sutcliffiella cohnii
KEGG pathway bcoh00907
Class: Metabolism > Metabolism of terpenoids and polyketides
